CTP biosynthesis via salvage pathway in Halpernia humi

Class: Pyrimidine metabolism. Proteins placed by automatic annotation (unreviewed entries).

Sub-pathway: CTP from cytidine
Step 1 of 3: uridine/cytidine kinase (EC 2.7.1.48). Genes: SAMN05421847_0534 (A0A1H5TP29)
  cytidine + ATP = CMP + ADP + H(+) [RHEA:24674]
  uridine + ATP = UMP + ADP + H(+) [RHEA:16825]
